S-adenosyl-L-methionine biosynthesis in Streptomyces fagopyri

Class: Amino-acid biosynthesis. Proteins placed by automatic annotation (unreviewed entries).

Sub-pathway: S-adenosyl-L-methionine from L-methionine
Step 1 of 1: methionine adenosyltransferase (EC 2.5.1.6). Genes: metK (GFH48_33170, A0A5Q0LKB4)
  L-methionine + ATP + H2O = S-adenosyl-L-methionine + phosphate + diphosphate [RHEA:21080]
